Organism: Microvirgula aerodenitrificans BE2.4, genome GCF_003051865.1 (Betaproteobacteria); 7 of 11 orthologous groups of one pathway present.

- ThiC, 4-amino-2-methyl-5-hydroxymethylpyrimidine (HMP) synthase ThiC (COG0422; EC 4.1.99.17): DAI18_RS03540 (WP_028497933.1, 636 aa)
  5-amino-1-(5-phospho-beta-D-ribosyl)imidazole + S-adenosyl-L-methionine = 4-amino-2-methyl-5-(phosphooxymethyl)pyrimidine + CO + 5'-deoxyadenosine + formate + L-methionine + 3 H(+)
- ThiD, Hydroxymethylpyrimidine/phosphomethylpyrimidine kinase (COG0351; EC 2.7.1.49;EC 2.7.4.7): DAI18_RS03545 (WP_107888759.1, 274 aa), DAI18_RS06500 (WP_036385506.1, 261 aa)
  4-amino-5-hydroxymethyl-2-methylpyrimidine + ATP = 4-amino-2-methyl-5-(phosphooxymethyl)pyrimidine + ADP + H(+); 4-amino-2-methyl-5-(phosphooxymethyl)pyrimidine + ATP = 4-amino-2-methyl-5-(diphosphooxymethyl)pyrimidine + ADP
- ThiS, Sulfur carrier protein ThiS (COG2104): DAI18_RS04370 (WP_199489709.1, 69 aa)
- ThiE, Thiamine monophosphate synthase (COG0352; EC 2.5.1.3): DAI18_RS03460 (WP_107888749.1, 309 aa), DAI18_RS03550 (WP_107888760.1, 219 aa)
  (1) 2-[(2R,5Z)-2-carboxy-4-methylthiazol-5(2H)-ylidene]ethyl phosphate + 4-amino-2-methyl-5-(diphosphooxymethyl)pyrimidine + 2 H(+) = thiamine phosphate + CO2 + diphosphate. (2) 2-(2-carboxy-4-methylthiazol-5-yl)ethyl phosphate + 4-amino-2-methyl-5-(diphosphooxymethyl)pyrimidine + 2 H(+) = thiamine phosphate + CO2 + diphosphate. (3) 4-methyl-5-(2-phosphooxyethyl)-thiazole + 4-amino-2-methyl-5-(diphosphooxymethyl)pyrimidine + H(+) = thiamine phosphate + diphosphate
- ThiG, Thiazole synthase ThiGH, ThiG subunit (COG2022; EC 2.8.1.10): DAI18_RS04365 (WP_107888820.1, 262 aa)
  [ThiS sulfur-carrier protein]-C-terminal-Gly-aminoethanethioate + 2-iminoacetate + 1-deoxy-D-xylulose 5-phosphate = [ThiS sulfur-carrier protein]-C-terminal Gly-Gly + 2-[(2R,5Z)-2-carboxy-4-methylthiazol-5(2H)-ylidene]ethyl phosphate + 2 H2O + H(+)
- ThiL, Thiamine monophosphate kinase (COG0611; EC 2.7.4.16): DAI18_RS01035 (WP_107888562.1, 313 aa)
  thiamine phosphate + ATP = thiamine diphosphate + ADP
- ThiM, Hydroxyethylthiazole kinase (COG2145; EC 2.7.1.50): DAI18_RS03555 (WP_107888761.1, 268 aa)
  5-(2-hydroxyethyl)-4-methylthiazole + ATP = 4-methyl-5-(2-phosphooxyethyl)-thiazole + ADP + H(+)
Not found in this genome: ThiI (COG0301), ThiH (COG1060), ThiN (COG1564), ThiR (COG1992)

Pathway or system: Thiamine biosynthesis.
